D-alanine biosynthesis in Streptomyces venezuelae ATCC 10712

Class: Amino-acid biosynthesis. Proteins placed by automatic annotation (unreviewed entries).

Sub-pathway: D-alanine from L-alanine
Step 1 of 1: alanine racemase (EC 5.1.1.1). Genes: SVEN_4422 (F2RJX4)
  L-alanine = D-alanine [RHEA:20249]
